MapMan bin: Protein translocation > chloroplast > outer envelope insertion system > chaperone (AKR2)
Species: Petunia axillaris
Database: MapMan bin assignment (PLAZA 5.0)
Identifier: 23.1.1.1
Parent bin: Protein translocation > chloroplast > outer envelope insertion system

Genes assigned to this bin (3):
- Peaxi162Scf00011g00428
- Peaxi162Scf00152g01334
- Peaxi162Scf00003g03824
